D-gluconate degradation in Antrodiella citrinella

Class: Carbohydrate acid metabolism. Proteins placed by automatic annotation (unreviewed entries).

Member: gluconokinase (EC 2.7.1.12). Genes: EUX98_g5810 (A0A4V3XIB5)
  D-gluconate + ATP = 6-phospho-D-gluconate + ADP + H(+) [RHEA:19433]
